2-deoxy-D-ribose 1-phosphate degradation in Astatotilapia calliptera

Class: Carbohydrate degradation. Proteins placed by automatic annotation (unreviewed entries).

Sub-pathway: D-glyceraldehyde 3-phosphate and acetaldehyde from 2-deoxy-alpha-D-ribose 1-phosphate
Step 2 of 2: deoxyribose-phosphate aldolase (EC 4.1.2.4). Genes: DERA (A0A3P8PUL4)
  2-deoxy-D-ribose 5-phosphate = D-glyceraldehyde 3-phosphate + acetaldehyde [RHEA:12821]
